GMP biosynthesis in Catellatospora chokoriensis

Class: Purine metabolism. Proteins placed by automatic annotation (unreviewed entries).

Sub-pathway: GMP from XMP (L-Gln route)
Step 1 of 1: GMP synthase (glutamine-hydrolyzing) (EC 6.3.5.2). Genes: guaA_2 (Cch02nite_35950, A0A8J3JZM0)
  XMP + L-glutamine + ATP + H2O = GMP + L-glutamate + AMP + diphosphate + 2 H(+) [RHEA:11680]
